Organism: Methylobacterium nodulans ORS 2060. Proteins placed by automatic annotation (unreviewed entries).

Sub-pathway: pyridoxine 5'-phosphate from D-erythrose 4-phosphate
Step 4 of 5: 4-hydroxythreonine-4-phosphate dehydrogenase (EC 1.1.1.262). Genes: pdxA (Mnod_5839, B8IRW7)
  4-(phosphooxy)-L-threonine + NAD(+) = 3-amino-2-oxopropyl phosphate + CO2 + NADH [RHEA:32275]
Step 5 of 5: pyridoxine 5'-phosphate synthase (EC 2.6.99.2). Genes: pdxJ (Mnod_7366, B8IMY7)
  3-amino-2-oxopropyl phosphate + 1-deoxy-D-xylulose 5-phosphate = pyridoxine 5'-phosphate + phosphate + 2 H2O + H(+) [RHEA:15265]

Pathway: pyridoxine 5'-phosphate biosynthesis (cofactor biosynthesis) in Methylobacterium nodulans ORS 2060.
